A KEGG organism pathway
Organism: Sinorhizobium sp. CCBAU 05631 (Prokaryotes > Bacteria > Alphaproteobacteria > Sinorhizobium)
Projected from a reference pathway through KEGG orthologs, so not all of it need apply to this organism.

Reaction sequence 1 (genes listed for only part of it):
Step 1: GTP => 2,5-Diamino-6-(5-phospho-D-ribosylamino)pyrimidin-4(3H)-one. GTP + 4 H2O <=> Formate + 2,5-Diamino-6-(5-phospho-D-ribosylamino)pyrimidin-4(3H)-one + 2 Orthophosphate (R00425, EC 3.5.4.25). Catalysed by 3,4-dihydroxy 2-butanone 4-phosphate synthase / GTP cyclohydrolase II: SS05631_c06170.
Step 2: 2,5-Diamino-6-(5-phospho-D-ribosylamino)pyrimidin-4(3H)-one => 5-Amino-6-(5'-phosphoribosylamino)uracil. 2,5-Diamino-6-(5-phospho-D-ribosylamino)pyrimidin-4(3H)-one + H2O <=> 5-Amino-6-(5'-phosphoribosylamino)uracil + Ammonia (R03459, EC 3.5.4.26). Catalysed by diaminohydroxyphosphoribosylaminopyrimidine deaminase / 5-amino-6-(5-phosphoribosylamino)uracil reductase: SS05631_c09500.
Step 3: 5-Amino-6-(5'-phosphoribosylamino)uracil => 5-Amino-6-(5'-phospho-D-ribitylamino)uracil. 5-Amino-6-(5'-phospho-D-ribitylamino)uracil + NADP+ <=> 5-Amino-6-(5'-phosphoribosylamino)uracil + NADPH + H+ (R03458, EC 1.1.1.193). Catalysed by diaminohydroxyphosphoribosylaminopyrimidine deaminase / 5-amino-6-(5-phosphoribosylamino)uracil reductase: SS05631_c09500.
Step 4: 5-Amino-6-(5'-phospho-D-ribitylamino)uracil => 5-Amino-6-(1-D-ribitylamino)uracil. Reaction R07280. No gene is listed for this step.
Step 5: New starting compound: D-Ribulose 5-phosphate => L-3,4-Dihydroxybutan-2-one 4-phosphate. D-Ribulose 5-phosphate <=> L-3,4-Dihydroxybutan-2-one 4-phosphate + Formate (R07281, EC 4.1.99.12). Catalysed by 3,4-dihydroxy 2-butanone 4-phosphate synthase: SS05631_b52090; 3,4-dihydroxy 2-butanone 4-phosphate synthase / GTP cyclohydrolase II: SS05631_c06170.
Step 6: 5-Amino-6-(1-D-ribitylamino)uracil + L-3,4-Dihydroxybutan-2-one 4-phosphate => 6,7-Dimethyl-8-(D-ribityl)lumazine. 5-Amino-6-(1-D-ribitylamino)uracil + L-3,4-Dihydroxybutan-2-one 4-phosphate <=> 6,7-Dimethyl-8-(D-ribityl)lumazine + 2 H2O + Orthophosphate (R04457, EC 2.5.1.78). Catalysed by 6,7-dimethyl-8-ribityllumazine synthase: SS05631_c22970, SS05631_c09610.
Step 7: 6,7-Dimethyl-8-(D-ribityl)lumazine => Riboflavin. 2 6,7-Dimethyl-8-(D-ribityl)lumazine <=> Riboflavin + 5-Amino-6-(1-D-ribitylamino)uracil (R00066, EC 2.5.1.9). Catalysed by riboflavin synthase: SS05631_c09510.
Step 8: Riboflavin => FMN. ATP + Riboflavin <=> ADP + FMN (R00549, EC 2.7.1.26). Catalysed by riboflavin kinase / FMN adenylyltransferase: SS05631_c05030.
Step 9: FMN => FAD. ATP + FMN <=> Diphosphate + FAD (R00161, EC 2.7.7.2). Catalysed by riboflavin kinase / FMN adenylyltransferase: SS05631_c05030.

Further reactions:
- FMN => Reduced FMN. Reduced FMN + NAD+ <=> FMN + NADH + H+ (R05705, EC 1.5.1.36). Catalysed by flavin-dependent trigonelline monooxygenase, reductase component: SS05631_b56850.
- Reduced FMN => Dimethylbenzimidazole. Reduced FMN + Oxygen <=> Dimethylbenzimidazole + D-Erythrose 4-phosphate + H2O (R09083, EC 1.13.11.79). Catalysed by 5,6-dimethylbenzimidazole synthase: SS05631_c18510.
- Dimethylallyl phosphate + Reduced FMN => Prenylated FMNH2. Dimethylallyl phosphate + Reduced FMN <=> Prenylated FMNH2 + Orthophosphate (R11225, EC 2.5.1.129). Catalysed by flavin prenyltransferase: SS05631_a43980.
- FAD => FADH2. FADH2 + NAD+ <=> FAD + NADH + H+ (R09748, EC 1.5.1.36). Catalysed by flavin-dependent trigonelline monooxygenase, reductase component: SS05631_b56850.

The pathway described above: Riboflavin metabolism - Sinorhizobium sp. CCBAU 05631
KEGG pathway sino00740
Class: Metabolism > Metabolism of cofactors and vitamins
